Metabolism of xenobiotics by cytochrome P450 - Daphnia pulex (common water flea)
KEGG pathway dpx00980
Organism: Daphnia pulex (common water flea) (Eukaryotes > Animals > other Arthropods > Crustaceans)
The steps and any description are KEGG's general ones. This genome's genes are matched to them by orthology.
Class: Metabolism > Xenobiotics biodegradation and metabolism

Reactions:
- (1R,2S)-Naphthalene 1,2-oxide => (1R)-Hydroxy-(2R)-glutathionyl-1,2-dihydronaphthalene. (1R,2S)-Naphthalene 1,2-oxide + Glutathione <=> (1R)-Hydroxy-(2R)-glutathionyl-1,2-dihydronaphthalene (R07002, EC 2.5.1.18). Catalysed by glutathione S-transferase: DpGSTM3 (DAPPUDRAFT_123298), DAPPUDRAFT_196080, DpGSTM2 (DAPPUDRAFT_205726), DAPPUDRAFT_219884, DAPPUDRAFT_225189, DpGSTM5 (DAPPUDRAFT_230303), DAPPUDRAFT_230544, DAPPUDRAFT_230545, DpGSTM6 (DAPPUDRAFT_230650), DpGSTS7 (DAPPUDRAFT_230761), DAPPUDRAFT_230826, DAPPUDRAFT_231546, DAPPUDRAFT_231548, DpGSTM1 (DAPPUDRAFT_234554), DAPPUDRAFT_300290, DAPPUDRAFT_304194, DpGSTM4 (DAPPUDRAFT_305501), DAPPUDRAFT_318250, GST1A (DAPPUDRAFT_442645), GST1B (DAPPUDRAFT_442646); prostaglandin-H2 D-isomerase / glutathione transferase: DpGSTS1 (DAPPUDRAFT_210571), DpGSTS4 (DAPPUDRAFT_219658), DAPPUDRAFT_223594, DpGSTS6 (DAPPUDRAFT_223730), DpGSTS5 (DAPPUDRAFT_241024), DpGSTS3 (DAPPUDRAFT_277532), DpGSTS2 (DAPPUDRAFT_302333), PGD2A (DAPPUDRAFT_307787), DAPPUDRAFT_316498, PGD2B (DAPPUDRAFT_316534); glutathione S-transferase kappa 1: DAPPUDRAFT_193187, DAPPUDRAFT_308406.
- (1S,2R)-Naphthalene 1,2-oxide => (1R)-Glutathionyl-(2R)-hydroxy-1,2-dihydronaphthalene. (1S,2R)-Naphthalene 1,2-oxide + Glutathione <=> (1R)-Glutathionyl-(2R)-hydroxy-1,2-dihydronaphthalene (R07003, EC 2.5.1.18). Catalysed by glutathione S-transferase: DpGSTM3, DAPPUDRAFT_196080, DpGSTM2, DAPPUDRAFT_219884, DAPPUDRAFT_225189, DpGSTM5, DAPPUDRAFT_230544, DAPPUDRAFT_230545, DpGSTM6, DpGSTS7, DAPPUDRAFT_230826, DAPPUDRAFT_231546, DAPPUDRAFT_231548, DpGSTM1, DAPPUDRAFT_300290, DAPPUDRAFT_304194, DpGSTM4, DAPPUDRAFT_318250, GST1A, GST1B; prostaglandin-H2 D-isomerase / glutathione transferase: DpGSTS1, DpGSTS4, DAPPUDRAFT_223594, DpGSTS6, DpGSTS5, DpGSTS3, DpGSTS2, PGD2A, DAPPUDRAFT_316498, PGD2B; glutathione S-transferase kappa 1: DAPPUDRAFT_193187, DAPPUDRAFT_308406.
- (1S,2R)-Naphthalene 1,2-oxide => (1S)-Hydroxy-(2S)-glutathionyl-1,2-dihydronaphthalene. (1S,2R)-Naphthalene 1,2-oxide + Glutathione <=> (1S)-Hydroxy-(2S)-glutathionyl-1,2-dihydronaphthalene (R07004, EC 2.5.1.18). Catalysed by glutathione S-transferase: DpGSTM3, DAPPUDRAFT_196080, DpGSTM2, DAPPUDRAFT_219884, DAPPUDRAFT_225189, DpGSTM5, DAPPUDRAFT_230544, DAPPUDRAFT_230545, DpGSTM6, DpGSTS7, DAPPUDRAFT_230826, DAPPUDRAFT_231546, DAPPUDRAFT_231548, DpGSTM1, DAPPUDRAFT_300290, DAPPUDRAFT_304194, DpGSTM4, DAPPUDRAFT_318250, GST1A, GST1B; prostaglandin-H2 D-isomerase / glutathione transferase: DpGSTS1, DpGSTS4, DAPPUDRAFT_223594, DpGSTS6, DpGSTS5, DpGSTS3, DpGSTS2, PGD2A, DAPPUDRAFT_316498, PGD2B; glutathione S-transferase kappa 1: DAPPUDRAFT_193187, DAPPUDRAFT_308406.
- 1-Nitronaphthalene-7,8-oxide => 1-Nitro-7-hydroxy-8-glutathionyl-7,8-dihydronaphthalene. 1-Nitronaphthalene-7,8-oxide + Glutathione <=> 1-Nitro-7-hydroxy-8-glutathionyl-7,8-dihydronaphthalene (R07023, EC 2.5.1.18). Catalysed by glutathione S-transferase: DpGSTM3, DAPPUDRAFT_196080, DpGSTM2, DAPPUDRAFT_219884, DAPPUDRAFT_225189, DpGSTM5, DAPPUDRAFT_230544, DAPPUDRAFT_230545, DpGSTM6, DpGSTS7, DAPPUDRAFT_230826, DAPPUDRAFT_231546, DAPPUDRAFT_231548, DpGSTM1, DAPPUDRAFT_300290, DAPPUDRAFT_304194, DpGSTM4, DAPPUDRAFT_318250, GST1A, GST1B; prostaglandin-H2 D-isomerase / glutathione transferase: DpGSTS1, DpGSTS4, DAPPUDRAFT_223594, DpGSTS6, DpGSTS5, DpGSTS3, DpGSTS2, PGD2A, DAPPUDRAFT_316498, PGD2B; glutathione S-transferase kappa 1: DAPPUDRAFT_193187, DAPPUDRAFT_308406.
- 1-Nitronaphthalene-7,8-oxide => 1-Nitro-7-glutathionyl-8-hydroxy-7,8-dihydronaphthalene. 1-Nitronaphthalene-7,8-oxide + Glutathione <=> 1-Nitro-7-glutathionyl-8-hydroxy-7,8-dihydronaphthalene (R07024, EC 2.5.1.18). Catalysed by glutathione S-transferase: DpGSTM3, DAPPUDRAFT_196080, DpGSTM2, DAPPUDRAFT_219884, DAPPUDRAFT_225189, DpGSTM5, DAPPUDRAFT_230544, DAPPUDRAFT_230545, DpGSTM6, DpGSTS7, DAPPUDRAFT_230826, DAPPUDRAFT_231546, DAPPUDRAFT_231548, DpGSTM1, DAPPUDRAFT_300290, DAPPUDRAFT_304194, DpGSTM4, DAPPUDRAFT_318250, GST1A, GST1B; prostaglandin-H2 D-isomerase / glutathione transferase: DpGSTS1, DpGSTS4, DAPPUDRAFT_223594, DpGSTS6, DpGSTS5, DpGSTS3, DpGSTS2, PGD2A, DAPPUDRAFT_316498, PGD2B; glutathione S-transferase kappa 1: DAPPUDRAFT_193187, DAPPUDRAFT_308406.
- 1-Nitronaphthalene-5,6-oxide => 1-Nitro-5-hydroxy-6-glutathionyl-5,6-dihydronaphthalene. 1-Nitronaphthalene-5,6-oxide + Glutathione <=> 1-Nitro-5-hydroxy-6-glutathionyl-5,6-dihydronaphthalene (R07025, EC 2.5.1.18). Catalysed by glutathione S-transferase: DpGSTM3, DAPPUDRAFT_196080, DpGSTM2, DAPPUDRAFT_219884, DAPPUDRAFT_225189, DpGSTM5, DAPPUDRAFT_230544, DAPPUDRAFT_230545, DpGSTM6, DpGSTS7, DAPPUDRAFT_230826, DAPPUDRAFT_231546, DAPPUDRAFT_231548, DpGSTM1, DAPPUDRAFT_300290, DAPPUDRAFT_304194, DpGSTM4, DAPPUDRAFT_318250, GST1A, GST1B; prostaglandin-H2 D-isomerase / glutathione transferase: DpGSTS1, DpGSTS4, DAPPUDRAFT_223594, DpGSTS6, DpGSTS5, DpGSTS3, DpGSTS2, PGD2A, DAPPUDRAFT_316498, PGD2B; glutathione S-transferase kappa 1: DAPPUDRAFT_193187, DAPPUDRAFT_308406.
- 1-Nitronaphthalene-5,6-oxide => 1-Nitro-5-glutathionyl-6-hydroxy-5,6-dihydronaphthalene. 1-Nitronaphthalene-5,6-oxide + Glutathione <=> 1-Nitro-5-glutathionyl-6-hydroxy-5,6-dihydronaphthalene (R07026, EC 2.5.1.18). Catalysed by glutathione S-transferase: DpGSTM3, DAPPUDRAFT_196080, DpGSTM2, DAPPUDRAFT_219884, DAPPUDRAFT_225189, DpGSTM5, DAPPUDRAFT_230544, DAPPUDRAFT_230545, DpGSTM6, DpGSTS7, DAPPUDRAFT_230826, DAPPUDRAFT_231546, DAPPUDRAFT_231548, DpGSTM1, DAPPUDRAFT_300290, DAPPUDRAFT_304194, DpGSTM4, DAPPUDRAFT_318250, GST1A, GST1B; prostaglandin-H2 D-isomerase / glutathione transferase: DpGSTS1, DpGSTS4, DAPPUDRAFT_223594, DpGSTS6, DpGSTS5, DpGSTS3, DpGSTS2, PGD2A, DAPPUDRAFT_316498, PGD2B; glutathione S-transferase kappa 1: DAPPUDRAFT_193187, DAPPUDRAFT_308406.
- Bromobenzene-3,4-oxide => 3,4-Dihydro-3-hydroxy-4-S-glutathionyl bromobenzene. Bromobenzene-3,4-oxide + Glutathione <=> 3,4-Dihydro-3-hydroxy-4-S-glutathionyl bromobenzene (R07069, EC 2.5.1.18). Catalysed by glutathione S-transferase: DpGSTM3, DAPPUDRAFT_196080, DpGSTM2, DAPPUDRAFT_219884, DAPPUDRAFT_225189, DpGSTM5, DAPPUDRAFT_230544, DAPPUDRAFT_230545, DpGSTM6, DpGSTS7, DAPPUDRAFT_230826, DAPPUDRAFT_231546, DAPPUDRAFT_231548, DpGSTM1, DAPPUDRAFT_300290, DAPPUDRAFT_304194, DpGSTM4, DAPPUDRAFT_318250, GST1A, GST1B; prostaglandin-H2 D-isomerase / glutathione transferase: DpGSTS1, DpGSTS4, DAPPUDRAFT_223594, DpGSTS6, DpGSTS5, DpGSTS3, DpGSTS2, PGD2A, DAPPUDRAFT_316498, PGD2B; glutathione S-transferase kappa 1: DAPPUDRAFT_193187, DAPPUDRAFT_308406.
- Bromobenzene-2,3-oxide => 2,3-Dihydro-2-S-glutathionyl-3-hydroxy bromobenzene. Bromobenzene-2,3-oxide + Glutathione <=> 2,3-Dihydro-2-S-glutathionyl-3-hydroxy bromobenzene (R07070, EC 2.5.1.18). Catalysed by glutathione S-transferase: DpGSTM3, DAPPUDRAFT_196080, DpGSTM2, DAPPUDRAFT_219884, DAPPUDRAFT_225189, DpGSTM5, DAPPUDRAFT_230544, DAPPUDRAFT_230545, DpGSTM6, DpGSTS7, DAPPUDRAFT_230826, DAPPUDRAFT_231546, DAPPUDRAFT_231548, DpGSTM1, DAPPUDRAFT_300290, DAPPUDRAFT_304194, DpGSTM4, DAPPUDRAFT_318250, GST1A, GST1B; prostaglandin-H2 D-isomerase / glutathione transferase: DpGSTS1, DpGSTS4, DAPPUDRAFT_223594, DpGSTS6, DpGSTS5, DpGSTS3, DpGSTS2, PGD2A, DAPPUDRAFT_316498, PGD2B; glutathione S-transferase kappa 1: DAPPUDRAFT_193187, DAPPUDRAFT_308406.
- Benzo[a]pyrene-7,8-dihydrodiol => 7,8-Dihydro-7-hydroxy-8-S-glutathionyl-benzo[a]pyrene. Benzo[a]pyrene-7,8-dihydrodiol + Glutathione <=> 7,8-Dihydro-7-hydroxy-8-S-glutathionyl-benzo[a]pyrene + H2O (R07084, EC 2.5.1.18). Catalysed by glutathione S-transferase: DpGSTM3, DAPPUDRAFT_196080, DpGSTM2, DAPPUDRAFT_219884, DAPPUDRAFT_225189, DpGSTM5, DAPPUDRAFT_230544, DAPPUDRAFT_230545, DpGSTM6, DpGSTS7, DAPPUDRAFT_230826, DAPPUDRAFT_231546, DAPPUDRAFT_231548, DpGSTM1, DAPPUDRAFT_300290, DAPPUDRAFT_304194, DpGSTM4, DAPPUDRAFT_318250, GST1A, GST1B; prostaglandin-H2 D-isomerase / glutathione transferase: DpGSTS1, DpGSTS4, DAPPUDRAFT_223594, DpGSTS6, DpGSTS5, DpGSTS3, DpGSTS2, PGD2A, DAPPUDRAFT_316498, PGD2B; glutathione S-transferase kappa 1: DAPPUDRAFT_193187, DAPPUDRAFT_308406.
- Benzo[a]pyrene-4,5-oxide => 4,5-Dihydro-4-hydroxy-5-S-glutathionyl-benzo[a]pyrene. Benzo[a]pyrene-4,5-oxide + Glutathione <=> 4,5-Dihydro-4-hydroxy-5-S-glutathionyl-benzo[a]pyrene (R07083, EC 2.5.1.18). Catalysed by glutathione S-transferase: DpGSTM3, DAPPUDRAFT_196080, DpGSTM2, DAPPUDRAFT_219884, DAPPUDRAFT_225189, DpGSTM5, DAPPUDRAFT_230544, DAPPUDRAFT_230545, DpGSTM6, DpGSTS7, DAPPUDRAFT_230826, DAPPUDRAFT_231546, DAPPUDRAFT_231548, DpGSTM1, DAPPUDRAFT_300290, DAPPUDRAFT_304194, DpGSTM4, DAPPUDRAFT_318250, GST1A, GST1B; prostaglandin-H2 D-isomerase / glutathione transferase: DpGSTS1, DpGSTS4, DAPPUDRAFT_223594, DpGSTS6, DpGSTS5, DpGSTS3, DpGSTS2, PGD2A, DAPPUDRAFT_316498, PGD2B; glutathione S-transferase kappa 1: DAPPUDRAFT_193187, DAPPUDRAFT_308406.
- 2,2-Dichloroacetaldehyde => S-(2,2-Dichloro-1-hydroxy)ethyl glutathione. 2,2-Dichloroacetaldehyde + Glutathione <=> S-(2,2-Dichloro-1-hydroxy)ethyl glutathione (R07091, EC 2.5.1.18). Catalysed by glutathione S-transferase: DpGSTM3, DAPPUDRAFT_196080, DpGSTM2, DAPPUDRAFT_219884, DAPPUDRAFT_225189, DpGSTM5, DAPPUDRAFT_230544, DAPPUDRAFT_230545, DpGSTM6, DpGSTS7, DAPPUDRAFT_230826, DAPPUDRAFT_231546, DAPPUDRAFT_231548, DpGSTM1, DAPPUDRAFT_300290, DAPPUDRAFT_304194, DpGSTM4, DAPPUDRAFT_318250, GST1A, GST1B; prostaglandin-H2 D-isomerase / glutathione transferase: DpGSTS1, DpGSTS4, DAPPUDRAFT_223594, DpGSTS6, DpGSTS5, DpGSTS3, DpGSTS2, PGD2A, DAPPUDRAFT_316498, PGD2B; glutathione S-transferase kappa 1: DAPPUDRAFT_193187, DAPPUDRAFT_308406.
- 1,1-Dichloroethylene epoxide => 2-(S-Glutathionyl)acetyl chloride. 1,1-Dichloroethylene epoxide + Glutathione <=> 2-(S-Glutathionyl)acetyl chloride + Hydrochloric acid (R07092, EC 2.5.1.18). Catalysed by glutathione S-transferase: DpGSTM3, DAPPUDRAFT_196080, DpGSTM2, DAPPUDRAFT_219884, DAPPUDRAFT_225189, DpGSTM5, DAPPUDRAFT_230544, DAPPUDRAFT_230545, DpGSTM6, DpGSTS7, DAPPUDRAFT_230826, DAPPUDRAFT_231546, DAPPUDRAFT_231548, DpGSTM1, DAPPUDRAFT_300290, DAPPUDRAFT_304194, DpGSTM4, DAPPUDRAFT_318250, GST1A, GST1B; prostaglandin-H2 D-isomerase / glutathione transferase: DpGSTS1, DpGSTS4, DAPPUDRAFT_223594, DpGSTS6, DpGSTS5, DpGSTS3, DpGSTS2, PGD2A, DAPPUDRAFT_316498, PGD2B; glutathione S-transferase kappa 1: DAPPUDRAFT_193187, DAPPUDRAFT_308406.
- 2-(S-Glutathionyl)acetyl chloride => 2-(S-Glutathionyl)acetyl glutathione. 2-(S-Glutathionyl)acetyl chloride + Glutathione <=> 2-(S-Glutathionyl)acetyl glutathione + Hydrochloric acid (R07094, EC 2.5.1.18). Catalysed by glutathione S-transferase: DpGSTM3, DAPPUDRAFT_196080, DpGSTM2, DAPPUDRAFT_219884, DAPPUDRAFT_225189, DpGSTM5, DAPPUDRAFT_230544, DAPPUDRAFT_230545, DpGSTM6, DpGSTS7, DAPPUDRAFT_230826, DAPPUDRAFT_231546, DAPPUDRAFT_231548, DpGSTM1, DAPPUDRAFT_300290, DAPPUDRAFT_304194, DpGSTM4, DAPPUDRAFT_318250, GST1A, GST1B; prostaglandin-H2 D-isomerase / glutathione transferase: DpGSTS1, DpGSTS4, DAPPUDRAFT_223594, DpGSTS6, DpGSTS5, DpGSTS3, DpGSTS2, PGD2A, DAPPUDRAFT_316498, PGD2B; glutathione S-transferase kappa 1: DAPPUDRAFT_193187, DAPPUDRAFT_308406.
- Chloroacetyl chloride => S-(2-Chloroacetyl)glutathione. Chloroacetyl chloride + Glutathione <=> S-(2-Chloroacetyl)glutathione + Hydrochloric acid (R07093, EC 2.5.1.18). Catalysed by glutathione S-transferase: DpGSTM3, DAPPUDRAFT_196080, DpGSTM2, DAPPUDRAFT_219884, DAPPUDRAFT_225189, DpGSTM5, DAPPUDRAFT_230544, DAPPUDRAFT_230545, DpGSTM6, DpGSTS7, DAPPUDRAFT_230826, DAPPUDRAFT_231546, DAPPUDRAFT_231548, DpGSTM1, DAPPUDRAFT_300290, DAPPUDRAFT_304194, DpGSTM4, DAPPUDRAFT_318250, GST1A, GST1B; prostaglandin-H2 D-isomerase / glutathione transferase: DpGSTS1, DpGSTS4, DAPPUDRAFT_223594, DpGSTS6, DpGSTS5, DpGSTS3, DpGSTS2, PGD2A, DAPPUDRAFT_316498, PGD2B; glutathione S-transferase kappa 1: DAPPUDRAFT_193187, DAPPUDRAFT_308406.
- Chloral hydrate => Trichloroethanol. Chloral hydrate + NADH + H+ <=> Trichloroethanol + NAD+ + H2O (R07105, EC 1.1.1.1). Catalysed by S-(hydroxymethyl)glutathione dehydrogenase / alcohol dehydrogenase: DAPPUDRAFT_118469, DAPPUDRAFT_230642, DAPPUDRAFT_230717, DAPPUDRAFT_301245, DAPPUDRAFT_315210.
- Trichloroethanol <=> Trichloroethanol glucuronide. Trichloroethanol + UDP-glucuronate <=> Trichloroethanol glucuronide + UDP (R07106, EC 2.4.1.17). Catalysed by glucuronosyltransferase: DAPPUDRAFT_301113, DAPPUDRAFT_301114, DAPPUDRAFT_301445, DAPPUDRAFT_317313.
- Trichloroethene => S-(1,2-Dichlorovinyl)glutathione. Trichloroethene + Glutathione <=> S-(1,2-Dichlorovinyl)glutathione + Hydrochloric acid (R07100, EC 2.5.1.18). Catalysed by glutathione S-transferase: DpGSTM3, DAPPUDRAFT_196080, DpGSTM2, DAPPUDRAFT_219884, DAPPUDRAFT_225189, DpGSTM5, DAPPUDRAFT_230544, DAPPUDRAFT_230545, DpGSTM6, DpGSTS7, DAPPUDRAFT_230826, DAPPUDRAFT_231546, DAPPUDRAFT_231548, DpGSTM1, DAPPUDRAFT_300290, DAPPUDRAFT_304194, DpGSTM4, DAPPUDRAFT_318250, GST1A, GST1B; prostaglandin-H2 D-isomerase / glutathione transferase: DpGSTS1, DpGSTS4, DAPPUDRAFT_223594, DpGSTS6, DpGSTS5, DpGSTS3, DpGSTS2, PGD2A, DAPPUDRAFT_316498, PGD2B; glutathione S-transferase kappa 1: DAPPUDRAFT_193187, DAPPUDRAFT_308406.
- 2-Bromoacetaldehyde => S-(Formylmethyl)glutathione. 2-Bromoacetaldehyde + Glutathione <=> S-(Formylmethyl)glutathione + Hydrobromic acid (R07116, EC 2.5.1.18). Catalysed by glutathione S-transferase: DpGSTM3, DAPPUDRAFT_196080, DpGSTM2, DAPPUDRAFT_219884, DAPPUDRAFT_225189, DpGSTM5, DAPPUDRAFT_230544, DAPPUDRAFT_230545, DpGSTM6, DpGSTS7, DAPPUDRAFT_230826, DAPPUDRAFT_231546, DAPPUDRAFT_231548, DpGSTM1, DAPPUDRAFT_300290, DAPPUDRAFT_304194, DpGSTM4, DAPPUDRAFT_318250, GST1A, GST1B; prostaglandin-H2 D-isomerase / glutathione transferase: DpGSTS1, DpGSTS4, DAPPUDRAFT_223594, DpGSTS6, DpGSTS5, DpGSTS3, DpGSTS2, PGD2A, DAPPUDRAFT_316498, PGD2B; glutathione S-transferase kappa 1: DAPPUDRAFT_193187, DAPPUDRAFT_308406.
- 1,2-Dibromoethane => Glutathione episulfonium ion. 1,2-Dibromoethane + Glutathione + H+ <=> Glutathione episulfonium ion + 2 Hydrobromic acid (R07113, EC 2.5.1.18). Catalysed by glutathione S-transferase: DpGSTM3, DAPPUDRAFT_196080, DpGSTM2, DAPPUDRAFT_219884, DAPPUDRAFT_225189, DpGSTM5, DAPPUDRAFT_230544, DAPPUDRAFT_230545, DpGSTM6, DpGSTS7, DAPPUDRAFT_230826, DAPPUDRAFT_231546, DAPPUDRAFT_231548, DpGSTM1, DAPPUDRAFT_300290, DAPPUDRAFT_304194, DpGSTM4, DAPPUDRAFT_318250, GST1A, GST1B; prostaglandin-H2 D-isomerase / glutathione transferase: DpGSTS1, DpGSTS4, DAPPUDRAFT_223594, DpGSTS6, DpGSTS5, DpGSTS3, DpGSTS2, PGD2A, DAPPUDRAFT_316498, PGD2B; glutathione S-transferase kappa 1: DAPPUDRAFT_193187, DAPPUDRAFT_308406.
- Aflatoxin B1-exo-8,9-epoxide => Aflatoxin B1exo-8,9-epoxide-GSH. Aflatoxin B1-exo-8,9-epoxide + Glutathione <=> Aflatoxin B1exo-8,9-epoxide-GSH (R09409, EC 2.5.1.18). Catalysed by glutathione S-transferase: DpGSTM3, DAPPUDRAFT_196080, DpGSTM2, DAPPUDRAFT_219884, DAPPUDRAFT_225189, DpGSTM5, DAPPUDRAFT_230544, DAPPUDRAFT_230545, DpGSTM6, DpGSTS7, DAPPUDRAFT_230826, DAPPUDRAFT_231546, DAPPUDRAFT_231548, DpGSTM1, DAPPUDRAFT_300290, DAPPUDRAFT_304194, DpGSTM4, DAPPUDRAFT_318250, GST1A, GST1B; prostaglandin-H2 D-isomerase / glutathione transferase: DpGSTS1, DpGSTS4, DAPPUDRAFT_223594, DpGSTS6, DpGSTS5, DpGSTS3, DpGSTS2, PGD2A, DAPPUDRAFT_316498, PGD2B; glutathione S-transferase kappa 1: DAPPUDRAFT_193187, DAPPUDRAFT_308406.
- 4-(N-Nitrosomethylamino)-1-(3-pyridyl)-1-butanone => 4-(Methylnitrosamino)-1-(3-pyridyl)-1-butanol. 4-(N-Nitrosomethylamino)-1-(3-pyridyl)-1-butanone + NADPH + H+ <=> 4-(Methylnitrosamino)-1-(3-pyridyl)-1-butanol + NADP+ (R09420, EC 1.1.1.184). Catalysed by carbonyl reductase 1: DAPPUDRAFT_301515, DAPPUDRAFT_303686; carbonyl reductase 3: DAPPUDRAFT_231053, DAPPUDRAFT_307155.
- Links 4-(Methylnitrosamino)-1-(3-pyridyl)-1-butanol and 4-(Methylnitrosamino)-1-(3-pyridyl)-1-butanol glucuronide. 4-(Methylnitrosamino)-1-(3-pyridyl)-1-butanol + UDP-glucuronate <=> 4-(Methylnitrosamino)-1-(3-pyridyl)-1-butanol glucuronide + UDP (R09426, EC 2.4.1.17). Catalysed by glucuronosyltransferase: DAPPUDRAFT_301113, DAPPUDRAFT_301114, DAPPUDRAFT_301445, DAPPUDRAFT_317313.
- Links 4-(Methylnitrosamino)-1-(3-pyridyl)-1-butanol and NNAL-N-glucuronide. 4-(Methylnitrosamino)-1-(3-pyridyl)-1-butanol + UDP-glucuronate <=> NNAL-N-glucuronide + UDP (R09427, EC 2.4.1.17). Catalysed by glucuronosyltransferase: DAPPUDRAFT_301113, DAPPUDRAFT_301114, DAPPUDRAFT_301445, DAPPUDRAFT_317313.
